Pathway: Arabinogalactan biosynthesis - Mycobacterium - Cellulomonas dongxiuzhuiae
KEGG pathway cdon00572
Organism: Cellulomonas dongxiuzhuiae (Prokaryotes > Bacteria > Actinomycetota > Cellulomonas)
Projected from a reference pathway through KEGG orthologs, so not all of it need apply to this organism.
Only part of this genome's gene assignments is listed here.
Class: Metabolism > Glycan biosynthesis and metabolism

## Reactions
- Decaprenol phosphate + UDP-N-acetyl-D-glucosamine => GlcNAc-pyrophosphoryldecaprenol. UDP-N-acetyl-D-glucosamine + Decaprenol phosphate <=> UMP + GlcNAc-pyrophosphoryldecaprenol (R12075, EC 2.7.8.35). Catalysed by UDP-GlcNAc:undecaprenyl-phosphate/decaprenyl-phosphate GlcNAc-1-phosphate transferase: KKR89_05235.
- GlcNAc-pyrophosphoryldecaprenol + dTDP-L-rhamnose => Rhamnosyl-N-acetyl-glucosaminyl-decaprenyl diphosphate. dTDP-L-rhamnose + GlcNAc-pyrophosphoryldecaprenol <=> dTDP + Rhamnosyl-N-acetyl-glucosaminyl-decaprenyl diphosphate (R12077, EC 2.4.1.289). Catalysed by N-acetylglucosaminyl-diphospho-decaprenol L-rhamnosyltransferase: KKR89_11765.
